A KEGG organism pathway
Organism: Bombus vancouverensis nearcticus (Eukaryotes > Animals > Insects > Hymenoptera)
Derived from the reference map by orthology, which does not show that the pathway is active here.

Reaction sequence 1:
(1) L-Ornithine <=> L-Glutamate 5-semialdehyde. L-Ornithine + 2-Oxoglutarate <=> L-Glutamate 5-semialdehyde + L-Glutamate (R00667, EC 2.6.1.13). Catalysed by ornithine--oxo-acid transaminase: 117166220.
(2) L-Glutamate 5-semialdehyde <=> (S)-1-Pyrroline-5-carboxylate. L-Glutamate 5-semialdehyde <=> (S)-1-Pyrroline-5-carboxylate + H2O (R03314). Non-enzymatic.
(3) (S)-1-Pyrroline-5-carboxylate <=> L-Proline. L-Proline + NAD+ <=> (S)-1-Pyrroline-5-carboxylate + NADH + H+ (R01248, EC 1.5.1.2). Catalysed by pyrroline-5-carboxylate reductase: 117157876, P5cr (117164784). Alternatively: L-Proline + NADP+ <=> (S)-1-Pyrroline-5-carboxylate + NADPH + H+ (R01251, EC 1.5.1.2). Catalysed by pyrroline-5-carboxylate reductase: 117157876, P5cr.
(4) L-Proline => (S)-1-Pyrroline-5-carboxylate. L-Proline + Quinone <=> (S)-1-Pyrroline-5-carboxylate + Hydroquinone (R01253, EC 1.5.5.2). Catalysed by proline dehydrogenase: slgA (117159603).

Reaction sequence 2:
(1) L-Glutamate => L-Glutamyl 5-phosphate. ATP + L-Glutamate <=> ADP + L-Glutamyl 5-phosphate (R00239, EC 2.7.2.11). Catalysed by delta-1-pyrroline-5-carboxylate synthetase: P5CS (117166392).
(2) L-Glutamyl 5-phosphate => L-Glutamate 5-semialdehyde. L-Glutamate 5-semialdehyde + Orthophosphate + NADP+ <=> L-Glutamyl 5-phosphate + NADPH + H+ (R03313, EC 1.2.1.41). Catalysed by delta-1-pyrroline-5-carboxylate synthetase: P5CS.
(3) L-Glutamate 5-semialdehyde <=> (S)-1-Pyrroline-5-carboxylate. L-Glutamate 5-semialdehyde <=> (S)-1-Pyrroline-5-carboxylate + H2O (R03314). Non-enzymatic.
(4) (S)-1-Pyrroline-5-carboxylate <=> L-Proline. Reaction R01251 (117157876, P5cr), as in step 3 of reaction sequence 1.

Reaction sequence 3:
(1) L-Arginine => L-Ornithine. L-Arginine + H2O <=> L-Ornithine + Urea (R00551, EC 3.5.3.1). Catalysed by arginase: arg (117156123).
(2) L-Ornithine => Putrescine. L-Ornithine <=> Putrescine + CO2 (R00670, EC 4.1.1.17). Catalysed by ornithine decarboxylase: 117161538, 117161569, 117161587.

Reaction sequence 4 (genes listed for only part of it):
(1) L-Arginine => Agmatine. Reaction R00566. No gene is listed for this step.
(2) Agmatine => Putrescine. Reaction R01157. No gene is listed for this step.
(3) New starting compound: S-Adenosyl-L-methionine => S-Adenosylmethioninamine. S-Adenosyl-L-methionine + H+ <=> S-Adenosylmethioninamine + CO2 (R00178, EC 4.1.1.50). Catalysed by S-adenosylmethionine decarboxylase: SamDC (117159707).
(4) S-Adenosylmethioninamine + Putrescine => Spermidine. S-Adenosylmethioninamine + Putrescine <=> 5'-Methylthioadenosine + Spermidine (R01920, EC 2.5.1.16). Catalysed by spermidine synthase: SpdS (117154827).

Reaction sequence 5 (genes listed for only part of it):
(1) Putrescine => N-Acetylputrescine. Reaction R01156. No gene is listed for this step.
(2) N-Acetylputrescine => N4-Acetylaminobutanal. N-Acetylputrescine + H2O + Oxygen <=> N4-Acetylaminobutanal + Ammonia + Hydrogen peroxide (R04025, EC 1.4.3.4). Catalysed by monoamine oxidase: 117163477.
(3) N4-Acetylaminobutanal => 4-Acetamidobutanoate. N4-Acetylaminobutanal + NAD+ + H2O <=> 4-Acetamidobutanoate + NADH + H+ (R05050, EC 1.2.1.3). Catalysed by aldehyde dehydrogenase (NAD+): 117161329, Aldh (117161878); aldehyde dehydrogenase family 7 member A1: Aldh7A1 (117163584).
(4) 4-Acetamidobutanoate => 4-Aminobutanoate. Reaction R01987. No gene is listed for this step.

Further reactions:
- L-Glutamate 5-semialdehyde => L-Glutamate. L-Glutamate 5-semialdehyde + NADP+ + H2O <=> L-Glutamate + NADPH + H+ (R13148, EC 1.2.1.88). Catalysed by 1-pyrroline-5-carboxylate dehydrogenase: P5CDh1 (117156862).
- L-Arginine => L-Arginine phosphate. ATP + L-Arginine <=> ADP + L-Arginine phosphate (R00554, EC 2.7.3.3). Catalysed by arginine kinase: Argk1 (117157269), 117161560.
- L-Arginine => N(omega)-Hydroxyarginine. L-Arginine + Oxygen + NADPH + H+ <=> N(omega)-Hydroxyarginine + NADP+ + H2O (R00558, EC 1.14.13.39). Catalysed by nitric-oxide synthase, brain: Nos (117165749).
- N(omega)-Hydroxyarginine => Nitric oxide. NADPH + 2 N(omega)-Hydroxyarginine + 2 Oxygen + H+ <=> NADP+ + 2 Nitric oxide + 2 L-Citrulline + 2 H2O (R00111, EC 1.14.13.39). Catalysed by nitric-oxide synthase, brain: Nos.
- 4-Aminobutanoate => Homocarnosine. Homocarnosine + H2O <=> 4-Aminobutanoate + L-Histidine (R01992, EC 3.4.13.18). Catalysed by cytosolic nonspecific dipeptidase: Cndp2 (117159367).
- 4-Aminobutyraldehyde => 4-Aminobutanoate. 4-Aminobutyraldehyde + NADP+ + H2O <=> 4-Aminobutanoate + NADPH + H+ (R01986, EC 1.2.1.3). Catalysed by aldehyde dehydrogenase (NAD+): 117161329, Aldh; aldehyde dehydrogenase family 7 member A1: Aldh7A1.
- 4-Aminobutyraldehyde => 4-Aminobutanoate. 4-Aminobutyraldehyde + NAD+ + H2O <=> 4-Aminobutanoate + NADH + H+ (R02549, EC 1.2.1.3). Catalysed by aldehyde dehydrogenase (NAD+): 117161329, Aldh; aldehyde dehydrogenase family 7 member A1: Aldh7A1.
- S-Adenosylmethioninamine + Spermidine => Spermine. S-Adenosylmethioninamine + Spermidine <=> 5'-Methylthioadenosine + Spermine (R02869, EC 2.5.1.22). Catalysed by spermine synthase: Sms (117159053).
- Spermine => Spermidine. Spermine + Oxygen + H2O <=> Spermidine + 3-Aminopropanal + Hydrogen peroxide (R09076, EC 1.5.3.16). Catalysed by spermine oxidase: 117163708.
- L-Glutamate 5-semialdehyde => L-Glutamate. L-Glutamate 5-semialdehyde + NAD+ + H2O <=> L-Glutamate + NADH + H+ (R00245, EC 1.2.1.88). Catalysed by 1-pyrroline-5-carboxylate dehydrogenase: P5CDh1.
- (S)-1-Pyrroline-5-carboxylate => L-Glutamate. (S)-1-Pyrroline-5-carboxylate + NAD+ + 2 H2O <=> L-Glutamate + NADH + H+ (R00707, EC 1.2.1.88). Catalysed by 1-pyrroline-5-carboxylate dehydrogenase: P5CDh1.
- L-Proline => Hydroxyproline. L-Proline + 2-Oxoglutarate + Oxygen <=> Hydroxyproline + Succinate + CO2 (R01252, EC 1.14.11.2). Catalysed by prolyl 4-hydroxylase: PH4alphaEFB (117157788).
- L-1-Pyrroline-3-hydroxy-5-carboxylate => Hydroxyproline. Hydroxyproline + NAD+ <=> L-1-Pyrroline-3-hydroxy-5-carboxylate + NADH + H+ (R03291, EC 1.5.1.2). Catalysed by pyrroline-5-carboxylate reductase: 117157876, P5cr.
- L-1-Pyrroline-3-hydroxy-5-carboxylate => Hydroxyproline. Hydroxyproline + NADP+ <=> L-1-Pyrroline-3-hydroxy-5-carboxylate + NADPH + H+ (R03293, EC 1.5.1.2). Catalysed by pyrroline-5-carboxylate reductase: 117157876, P5cr.
- L-4-Hydroxyglutamate semialdehyde => L-erythro-4-Hydroxyglutamate. L-erythro-4-Hydroxyglutamate + NADH + H+ <=> L-4-Hydroxyglutamate semialdehyde + NAD+ + H2O (R05051, EC 1.2.1.88). Catalysed by 1-pyrroline-5-carboxylate dehydrogenase: P5CDh1.
- L-erythro-4-Hydroxyglutamate => (4R)-4-Hydroxy-2-oxoglutarate. L-erythro-4-Hydroxyglutamate + 2-Oxoglutarate <=> (4R)-4-Hydroxy-2-oxoglutarate + L-Glutamate (R05052, EC 2.6.1.1). Catalysed by aspartate aminotransferase, cytoplasmic: Got1 (117157292); aspartate aminotransferase, mitochondrial: Got2 (117164079).
- L-1-Pyrroline-3-hydroxy-5-carboxylate => L-erythro-4-Hydroxyglutamate. L-1-Pyrroline-3-hydroxy-5-carboxylate + NAD+ + 2 H2O <=> L-erythro-4-Hydroxyglutamate + NADH + H+ (R04444, EC 1.2.1.88). Catalysed by 1-pyrroline-5-carboxylate dehydrogenase: P5CDh1.
- L-1-Pyrroline-3-hydroxy-5-carboxylate => L-erythro-4-Hydroxyglutamate. L-1-Pyrroline-3-hydroxy-5-carboxylate + NADP+ + 2 H2O <=> L-erythro-4-Hydroxyglutamate + NADPH + H+ (R04445, EC 1.2.1.88). Catalysed by 1-pyrroline-5-carboxylate dehydrogenase: P5CDh1.

The pathway described above: Arginine and proline metabolism - Bombus vancouverensis nearcticus
KEGG pathway bvan00330
Class: Metabolism > Amino acid metabolism

Modules complete in this genome:
- Polyamine biosynthesis, arginine => ornithine => putrescine (M00134)
- Proline biosynthesis, glutamate => proline (M00015)
- Proline degradation, proline => glutamate (M00970)
- Proline metabolism (M00972)
